# Leptospira interrogans serovar Hardjo str. Norma

Carbohydrate-active enzymes of this genome, by CAZy family (locus or protein name [GenBank protein]).
Taxonomy ID: 1279460
Lineage: cellular organisms; Bacteria; Pseudomonadati; Spirochaetota; Leptospiria; Leptospirales; Leptospiraceae; Leptospira; Leptospira interrogans; Leptospira interrogans serovar Hardjo
Glycoside Hydrolases (GH) in 14 proteins; GlycosylTransferases (GT) in 48 proteins; Carbohydrate Esterases (CE) in 1 proteins; Carbohydrate-Binding Modules (CBM) in 6 proteins

GH3
  G436_2687 (BglX) [ALE39857.1]
GH5
  G436_4756 [ALE41883.1]
GH13
  G436_1643 (AmyA) [ALE38837.1]
GH18
  G436_2309 [ALE39488.1]
  G436_4383 [ALE41515.1]
  G436_3901 [ALE41044.1]
GH23
  G436_4473 (MltE) [ALE41604.1]
  G436_0951 [ALE38164.1]
GH25
  G436_3091 (AcM) [ALE40252.1]
GH36
  G436_3009 [ALE40173.1]
GH42
  G436_0039 (LacA) [ALE37275.1]
GH102
  G436_4090 [ALE41227.1]
GH171
  G436_2123 [ALE39306.1]
  G436_3889 [ALE41032.1]
GT2
  G436_0532 [ALE37755.1]
  G436_1832 [ALE39022.1]
  G436_1835 [ALE39024.1]
  G436_1822 [ALE39012.1]
  G436_3792 [ALE40938.1]
  G436_1831 (fragment) [ALE39021.1]
  G436_3151 [ALE40310.1]
  G436_2075 [ALE39258.1]
  G436_3060 [ALE40222.1]
  G436_1756 [ALE38946.1]
  G436_1821 [ALE39011.1]
  G436_3810 [ALE40956.1]
  G436_2094 [ALE39277.1]
  G436_2189 [ALE39371.1]
  G436_1825 [ALE39015.1]
  G436_1798 [ALE38988.1]
GT4
  G436_4356 [ALE41489.1]
  G436_0230 [ALE37460.1]
  G436_1803 [ALE38993.1]
  G436_4719 [ALE41846.1]
  G436_1810 [ALE39000.1]
  G436_2271 [ALE39450.1]
  G436_0229 [ALE37459.1]
  G436_2451 [ALE39626.1]
  G436_0231 [ALE37461.1]
  G436_0770 [ALE37987.1]
GT9
  G436_2805 (RfaF) [ALE39973.1]
  G436_2272 [ALE39451.1]
GT19
  G436_1263 (LpxB) [ALE38466.1]
GT26
  G436_2089 (WecG) [ALE39272.1]
GT28
  G436_2149 (MurG) [ALE39332.1]
GT30
  G436_1654 (KdtA) [ALE38848.1]
GT51
  G436_1159 (Mrca2) [ALE38365.1]
  G436_0694 (Mrca1) [ALE37913.1]
  G436_1392 (Mrca4) [ALE38594.1]
  G436_4120 [ALE41257.1]
  G436_2287 (PbpC) [ALE39466.1]
  G436_1192 (Mrca3) [ALE38398.1]
GT89
  G436_2079 [ALE39262.1]
  G436_4599 [ALE41728.1]
GT119
  G436_2866 (RodA) [ALE40033.1]
  G436_2148 (FtsW) [ALE39331.1]
GT121
  G436_2270 [ALE39449.1]
  G436_2188 [ALE39370.1]
GTnc
  G436_1816 [ALE39006.1]
  G436_1818 [ALE39008.1]
  G436_4718 [ALE41845.1]
  G436_1778 [ALE38968.1]
CE11
  G436_2445 (LpxC) [ALE39620.1]
CBM50
  G436_2511 (Nlpd4) [ALE39685.1]
  G436_0310 [ALE37537.1]
  G436_4318 (Nlpd9) [ALE41451.1]
  G436_3297 (Lipl71) [ALE40455.1]
CBM50+CBM50
  G436_1190 [ALE38396.1]
CBMnc
  G436_2004 [ALE39188.1]